Organism: Beta vulgaris subsp. vulgaris
Source: SugarbeetCyc enzyme list, placed on PMN pathways by enzyme name (computationally predicted pathway/genome database)

Reactions in order:
1. a jasmonate + dioxygen + NADPH + H+ => tuberonic acid + NADP+ + H2O (EC 1.14.13.dl)
   no enzyme is linked to this step in the database
2. tuberonic acid + 3'-phosphoadenylyl-sulfate => adenosine 3',5'-bisphosphate + a 12-hydroxyjasmonate sulfate + H+ (EC 2.8.2)
   enzyme: 12-hydroxyjasmonate sulfotransferase, encoded by BV1_007320_AKSY, BV1_007340_KUFS, BV9_220870_ZFFS, BV1_016700_ORQR, BV1_016710_CZNG, BV2_038670_IHAU, BV2_041940_PJAU, BV2_042090_TATW, BV2_042110_ZKJT, BV2_042160_KSEO, BV2_042180_YFWQ, BV3_057320_ATDP, BV3_057340_COTF, BV3_059050_ATAI, BV3_068550_CNDJ

Genes (15): BV1_007320_AKSY, BV1_007340_KUFS, BV9_220870_ZFFS, BV1_016700_ORQR, BV1_016710_CZNG, BV2_038670_IHAU, BV2_041940_PJAU, BV2_042090_TATW, BV2_042110_ZKJT, BV2_042160_KSEO, BV2_042180_YFWQ, BV3_057320_ATDP, BV3_057340_COTF, BV3_059050_ATAI, BV3_068550_CNDJ

This is the pathway hydroxyjasmonate sulfate biosynthesis

Identifier: PWY-6235
Synonyms: OHJA sulfate biosynthesis; hydroxyjasmonic acid sulfate biosynthesis
Pathway class: Jasmonate Biosynthesis
Linked pathways: a jasmonate -> jasmonic acid biosynthesis; (-)-jasmonate -> jasmonic acid biosynthesis
Evidence in the reference record: experimental
References: PMID 12637544

Summary (from the reference record of this pathway):
Jasmonates are an important class of compounds, related to jasmonic acid, found in many, if not all, plant species. These compounds may participate in a number of biological processes including resistance to herbivores and some pathogens, senescence, reproductive development, and protection against ozone (reviewed in [PMID 19025383, 16807821, 17513307]). Many different jasmonate precursors and jasmonate derivatives, including trans-12-hydroxyjasmonate (12-OHJA) and a 12-hydroxyjasmonate sulfate (12-OHJA sulfate) have been identified throughout the plant kingdom [PMID 17995915]. No biological activity has been attributed to the sulfated 12-OHJA derivative. Unlike the active compound, methyl JA, a 12-hydroxyjasmonate sulfate does not inhibit germination or root elongation in tomato seedlings [PMID 17995915]. Moreover, this is not likely to be a hydrolyzable storage form of hydroxyjasmonate because the Arabidopsis genome is not predicted to encode sulfatases [PMID 12637544]. The biological relevance of 12-OHJA is more ambiguous. trans-12-hydroxyjasmonate behaves the same as a 12-hydroxyjasmonate sulfate in root growth and germination assays in tomato, suggesting that it is also biologically inactive in that species [PMID 17995915]. However, 12-OHJA can induce tuber formation in potatoes. 12-OHJA also prompts distinct sets of transcriptional changes when compared to other jasmonates in tomato [PMID 17995915]. Neither of these compounds has been functionally characterized in Arabidopsis thaliana. Two enzymes are required for this biological pathway. To date, no hydroxylase capable of catalyzing the formation of trans-12-hydroxyjasmonate or an 11-hydroxyjasmonate have been identified. But, in vitro analyses have led to the indentification of an enzyme, sulfotransferase, capable of acting on both these substrates [PMID 12637544]. As seen with other aspects of the JA biosynthetic pathway, there may be multiple levels of regulation controlling the synthesis of these compounds. For example, transcript levels of the ST2A enzyme are up-regulated by its substrate, trans-12-hydroxyjasmonate indicating a possible feed-forward loop to tightly regulate the level of free 12-OHJA in Arabidopsis thaliana [PMID 12637544].
